Organism: Lacticaseibacillus nasuensis JCM 17158. Proteins placed by automatic annotation (unreviewed entries).

Sub-pathway: UDP from UMP (UMPK route)
Step 1 of 1: UMP kinase (EC 2.7.4.22). Genes: pyrH (FD02_GL000955, A0A0R1JSY6)
  UMP + ATP = UDP + ADP [RHEA:24400]

Sub-pathway: CTP from UDP
Step 2 of 2: CTP synthase (glutamine hydrolyzing) (EC 6.3.4.2). Genes: pyrG (FD02_GL000490, A0A0R1JPC0)
  UTP + L-glutamine + ATP + H2O = CTP + L-glutamate + ADP + phosphate + 2 H(+) [RHEA:26426]
  L-glutamine + H2O = L-glutamate + NH4(+) [RHEA:15889]
  UTP + NH4(+) + ATP = CTP + ADP + phosphate + 2 H(+) [RHEA:16597]

Pathway: CTP biosynthesis via de novo pathway (pyrimidine metabolism) in Lacticaseibacillus nasuensis JCM 17158.
